ZNF75A
Organism: Homo sapiens

Predicted complexes listed under this subunit:
1. ZNF75A, C1QTNF1 [hu.MAP3]
2. ZFP2, ZNF75A, ZNF71 [hu.MAP2]
3. ZFP2, ZNF567, ZNF565, ZNF75A, ZNF71 [hu.MAP3]
4. ZFP2, ZNF567, ZNF565, ZFP90, ZNF75A, ZNF71 [hu.MAP2, hu.MAP3]